GMP biosynthesis in Thioclava indica

Class: Purine metabolism. Proteins placed by automatic annotation (unreviewed entries).

Sub-pathway: GMP from XMP (L-Gln route)
Step 1 of 1: GMP synthase (glutamine-hydrolyzing) (EC 6.3.5.2). Genes: guaA (DT23_16270, A0A074JLZ7)
  XMP + L-glutamine + ATP + H2O = GMP + L-glutamate + AMP + diphosphate + 2 H(+) [RHEA:11680]
